Organism: Physcomitrium patens
Source: MapMan bin assignment (PLAZA 5.0)

Genes assigned to this bin (4):
LOC112278354 LOC112282708 LOC112284662 LOC112293521

MapMan bin: Carbohydrate metabolism > starch metabolism > biosynthesis > starch branching enzyme
Identifier: 3.2.2.5
Parent bin: Carbohydrate metabolism > starch metabolism > biosynthesis
